# Galactose metabolism - Moraxella veridica
KEGG pathway mvf00052
Organism: Moraxella veridica (Prokaryotes > Bacteria > other Gammaproteobacteria > Moraxella)
The steps and any description are KEGG's general ones. This genome's genes are matched to them by orthology.
Only part of this genome's gene assignments is listed here.
Class: Metabolism > Carbohydrate metabolism

## Reactions
UDP-alpha-D-galactose <=> UDP-glucose. UDP-glucose <=> UDP-alpha-D-galactose (R00291, EC 5.1.3.2). Catalysed by UDP-glucose 4-epimerase: galE (ACE1C5_09370).
D-Glucose 1-phosphate <=> UDP-glucose. UTP + D-Glucose 1-phosphate <=> Diphosphate + UDP-glucose (R00289, EC 2.7.7.9). Catalysed by UTP--glucose-1-phosphate uridylyltransferase: ACE1C5_09385.
